MapMan bin: Photosynthesis > calvin cycle > glyceraldehyde 3-phosphate dehydrogenase
Species: Physcomitrium patens
Database: MapMan bin assignment (PLAZA 5.0)
Identifier: 1.2.3
Parent bin: Photosynthesis > calvin cycle

Genes assigned to this bin (6):
- LOC112286028 (glyceraldehyde-3-phosphate dehydrogenase A, chloroplastic)
- LOC112277549 (glyceraldehyde-3-phosphate dehydrogenase A, chloroplastic)
- LOC112284651 (glyceraldehyde-3-phosphate dehydrogenase A, chloroplastic)
- LOC112278729 (glyceraldehyde-3-phosphate dehydrogenase A, chloroplastic)
- LOC112284729 (glyceraldehyde-3-phosphate dehydrogenase A, chloroplastic)
- LOC112288602 (glyceraldehyde-3-phosphate dehydrogenase A, chloroplastic)
